One subsystem of EMBL GEMs Streptomyces noursei ATCC 11455, a genome-scale metabolic model of Streptomyces noursei ATCC 11455: 12 reactions and 8 genes.
The model file names no subsystems; reactions are grouped by the subsystem or pathway that their identifiers have in BiGG, VMH, KEGG or MetaCyc, so a group may be only a fragment of its pathway.

1. N-Acetylneuraminate pyruvate-lyase, EC 2.5.1.56
   N-Acetyl-D-mannosamine + H2O + Phosphoenolpyruvate => N-Acetylneuraminate + Phosphate  (cytosol)
   Genes: WP_067347553.1

2. Murein D,D-carboxypeptidase (murein5p3p) (periplasm), EC 3.4.16.4
   H2O + Two linked disacharide pentapeptide and tripeptide murein units (uncrosslinked, middle of chain) => D-Alanine + Two linked disacharide tetrapeptide and tripeptide murein units (uncrosslinked, middle of chain)  (periplasm)
   Genes: WP_067348444.1 or WP_067349831.1 or WP_067350195.1

3. Murein L,D-carboxypeptidase (murein4p3p) (periplasm), EC 3.4.17.13
   H2O + Two linked disacharide tetrapeptide and tripeptide murein units (uncrosslinked, middle of chain) => D-Alanine + Two linked disacharide tripeptide murein units (uncrosslinked, middle of chain)  (periplasm)

4. Murein polymerizing transglycosylase
   2 Undecaprenyl-diphospho-N-acetylmuramoyl-(N-acetylglucosamine)-L-ala-D-glu-meso-2,6-diaminopimeloyl-D-ala-D-ala [cytosol] => 2 H+ [cytosol] + 2 Undecaprenyl diphosphate [cytosol] + Two linked disacharide pentapeptide murein units (uncrosslinked, middle of chain) [periplasm]
   Genes: WP_067347086.1 or WP_067348618.1 or WP_067352588.1

5. Murein crosslinking transpeptidase 1A:(A2pm->D-ala) (periplasm)
   Two linked disacharide pentapeptide murein units (uncrosslinked, middle of chain) => D-Alanine + Two disacharide linked murein units, pentapeptide crosslinked tetrapeptide (A2pm->D-ala) (middle of chain)  (periplasm)
   Genes: WP_067347086.1 or WP_067351620.1

6. Murein D,D-carboxypeptidase (murein5px4p) (periplasm), EC 3.4.16.4
   H2O + Two disacharide linked murein units, pentapeptide crosslinked tetrapeptide (A2pm->D-ala) (middle of chain) => D-Alanine + Two disacharide linked murein units, tetrapeptide corsslinked tetrapeptide (A2pm->D-ala) (middle of chain)  (periplasm)
   Genes: WP_067348444.1 or WP_067349831.1 or WP_067350195.1

7. Murein crosslinking transpeptidase 1B:(A2pm->A2pm) (periplasm)
   Two linked disacharide pentapeptide murein units (uncrosslinked, middle of chain) => D-Alanyl-D-alanine + Two disacharide linked murein units, pentapeptide corsslinked tripeptide (A2pm->A2pm) (middle of chain)  (periplasm)
   Genes: WP_067347086.1 or WP_067351620.1

8. Murein D,D-carboxypeptidase (murein5p5p) (periplasm), EC 3.4.16.4
   H2O + Two linked disacharide pentapeptide murein units (uncrosslinked, middle of chain) => D-Alanine + Two linked disacharide pentapeptide and tetrapeptide murein units (uncrosslinked, middle of chain)  (periplasm)
   Genes: WP_067348444.1 or WP_067349831.1 or WP_067350195.1

9. Murein D,D-carboxypeptidase (murein5p4p) (periplasm), EC 3.4.16.4
   H2O + Two linked disacharide pentapeptide and tetrapeptide murein units (uncrosslinked, middle of chain) => D-Alanine + Two linked disacharide tetrapeptide murein units (uncrosslinked, middle of chain)  (periplasm)
   Genes: WP_067348444.1 or WP_067349831.1 or WP_067350195.1

10. Murein polymerizing transglycosylase 2 (three linked units)
   Undecaprenyl-diphospho-N-acetylmuramoyl-(N-acetylglucosamine)-L-ala-D-glu-meso-2,6-diaminopimeloyl-D-ala-D-ala [cytosol] + Two linked disacharide pentapeptide murein units (uncrosslinked, middle of chain) [periplasm] => H+ [cytosol] + Undecaprenyl diphosphate [cytosol] + Three linked disacharide pentapeptide murein units (uncrosslinked, middle of chain) [periplasm]
   Genes: WP_067347086.1

11. Murein crosslinking transpeptidase 1A:(A2pm->D-ala) (periplasm)
   Three linked disacharide pentapeptide murein units (uncrosslinked, middle of chain) => 2 D-Alanine + Three disacharide linked murein units (pentapeptide crosslinked tetrapeptide (A2pm->D-ala) tetrapeptide corsslinked tetrapeptide (A2pm->D-ala)) (middle of chain)  (periplasm)
   Genes: WP_067347086.1 or WP_067351620.1

12. Murein D,D-carboxypeptidase (murein5px4px4p) (periplasm), EC 3.4.16.4
   H2O + Three disacharide linked murein units (pentapeptide crosslinked tetrapeptide (A2pm->D-ala) tetrapeptide corsslinked tetrapeptide (A2pm->D-ala)) (middle of chain) => D-Alanine + Three disacharide linked murein units (tetrapeptide crosslinked tetrapeptide (A2pm->D-ala) & tetrapeptide corsslinked tetrapeptide (A2pm->D-ala)) (middle of chain)  (periplasm)
   Genes: WP_067348444.1 or WP_067349831.1 or WP_067350195.1

Subsystem: Murein Biosynthesis